Pathway: IL-17 signaling pathway - Mesocricetus auratus (golden hamster)
KEGG pathway maua04657
Organism: Mesocricetus auratus (golden hamster) (Eukaryotes > Animals > Mammals > Rodents)
Projected from a reference pathway through KEGG orthologs, so not all of it need apply to this organism.
Class: Organismal Systems > Immune system

Interactions and regulation (reference wiring, genes placed by orthology):
* Key: -> activation, -| inhibition, => induced expression, =| repressed expression, --- binding, -+- dissociation, ..> indirect effect, -/- lost interaction, ... state change.
* Il25 -> the complex of Il17ra + Il17rb
* the complex of Il17ra + Il17rb -> Tradd; the complex of Traf6 + Traf3ip2
* Tradd -> Fadd
* Fadd -> Casp3/Casp8
* the complex of Traf6 + Traf3ip2 -> Nfkb1/Rela; Fos group (Fos, Fosb, Jun, Jund, Fosl1) (indirect effect)
* Fos group => Il4; Il5; Il13; Ccl17; 101839133 [CCL11]
* Nfkb1/Rela => Il4; Il5; Il13; Ccl17; 101839133 [CCL11]
* Traf3ip2 -> Il17a; Il17ra
* Il17a -> the complex of Il17ra + Il17rc
* the complex of Il17ra + Il17rc -> Mapk1/Mapk3; Gsk3b (indirect effect)
* the complex of Il17ra + Il17rc --- Traf3ip2
* Traf3ip2 -> the complex of Traf5 + Traf2
* Traf3ip2 -> Traf6 (ubiquitination)
* Traf6 -> the complex of Map3k7 + Tab3 + Tab2; Cebpb
* Traf6 -> Mapk14 group (Mapk14, Mapk13, Mapk11, Mapk12, Mapk8, Mapk9, Mapk10, Mapk1, Mapk3, Mapk6, Mapk4, Mapk7, Mapk15) (indirect effect)
* the complex of Map3k7 + Tab3 + Tab2 -> the complex of Ikbkb + Chuk + Ikbkg (phosphorylation)
* the complex of Ikbkb + Chuk + Ikbkg phosphorylates Nfkbia
* Mapk14 group -> Fos group
* Fos group => 101827575 [CXCL1_2_3]/101834882 [CXCL1_2_3]/121140874 [CXCL1_2_3]; 101835923 [CXCL5_6]; Cxcl10; 101838866 [CCL2]/101839392 [CCL2]; 101839663 [CCL7]; Ccl20; Il6; Tnf; Ptgs2; Csf3; Csf2; 101838117 [DEFB4]; Muc5b/Muc5ac; 101828213 [S100A8]; S100a9; Lcn2; 101824185 [MMP1]; 101834647 [MMP3]; Mmp9; Mmp13
* Cebpb => 101827575 [CXCL1_2_3]/101834882 [CXCL1_2_3]/121140874 [CXCL1_2_3]; 101835923 [CXCL5_6]; Cxcl10; 101838866 [CCL2]/101839392 [CCL2]; 101839663 [CCL7]; Ccl20; Il6; Tnf; Ptgs2; Csf3; Csf2; 101838117 [DEFB4]; Muc5b/Muc5ac; 101828213 [S100A8]; S100a9; Lcn2; 101824185 [MMP1]; 101834647 [MMP3]; Mmp9; Mmp13
* the complex of Traf5 + Traf2 -> Elavl1
* the complex of Traf5 + Traf2 -| Srsf1
* Gsk3b -| Cebpb (phosphorylation)
* Mapk1/Mapk3 -| Cebpb (phosphorylation)
* Traf3 -| the complex of Il17ra + Il17rc
* the complex of Tnfaip3 + Anapc5 -| Traf6
* the complex of Tnfaip3 + Anapc5 --- the complex of Il17ra + Il17rc
* Tbk1 -| Traf3ip2 (phosphorylation)
* Nfkb1/Rela => 101827575 [CXCL1_2_3]/101834882 [CXCL1_2_3]/121140874 [CXCL1_2_3]; 101835923 [CXCL5_6]; Cxcl10; 101838866 [CCL2]/101839392 [CCL2]; 101839663 [CCL7]; Ccl20; Il6; Tnf; Ptgs2; Csf3; Csf2; 101838117 [DEFB4]; Muc5b/Muc5ac; 101828213 [S100A8]; S100a9; Lcn2; 101824185 [MMP1]; 101834647 [MMP3]; Mmp9; Mmp13
* Nfkb1/Rela -+- Nfkbia
* Il17f -> the complex of Il17ra + Il17rc
* Traf4 -| Traf3ip2
* Ikbke -> Traf3ip2 (phosphorylation)
* Usp25 -| Traf6; the complex of Traf5 + Traf2
* Il17c -> the complex of Il17ra + Il17re
* the complex of Il17ra + Il17re -> the complex of Traf6 + Traf3ip2
* the complex of Traf6 + Traf3ip2 -> Nfkb1/Rela; Fos group (indirect effect)
* Fos group => Il1b; Ifng
* Nfkb1/Rela => Il1b; Ifng
* Il17b -> Il17rb
* Il17rb -> the complex of Traf6 + Traf3ip2
* the complex of Traf6 + Traf3ip2 -> Nfkb1/Rela; Fos group (indirect effect)

Genes:
* 101824185: interstitial collagenase A [K01388; EC 3.4.24.7]
* 101834647: stromelysin-1 isoform X1 [K01394; EC 3.4.24.17]
* Mmp9 (101823596): matrix metalloproteinase-9 [K01403; EC 3.4.24.35]
* Casp3 (101828960): caspase-3 [K02187; EC 3.4.22.56]
* Fadd (101839512): FAS-associated death domain protein [K02373]
* Nfkb1 (101839499): nuclear factor NF-kappa-B p105 subunit isoform X1 [K02580]
* Gsk3b (101836282): glycogen synthase kinase-3 beta isoform X1 [K03083; EC 2.7.11.26]
* Tnf (101843732): tumor necrosis factor [K03156]
* Tradd (101844833): tumor necrosis factor receptor type 1-associated DEATH domain protein [K03171]
* Traf2 (101823322): TNF receptor-associated factor 2 isoform X3 [K03173; EC 2.3.2.27]
* Traf3 (101831388): TNF receptor-associated factor 3 isoform X1 [K03174]
* Traf6 (101830563): TNF receptor-associated factor 6 [K03175; EC 2.3.2.27]
* Anapc5 (101840126): anaphase-promoting complex subunit 5 isoform X1 [K03352]
* Hsp90aa1 (101829781): heat shock protein HSP 90-alpha [K04079]
* 101833905: LOW QUALITY PROTEIN: heat shock protein HSP 90-beta-like [K04079]
* Hsp90ab1 (101837956): heat shock protein HSP 90-beta [K04079]
* 110342745: heat shock protein HSP 90-alpha-like [K04079]
* Mapk1 (101825943): mitogen-activated protein kinase 1 [K04371; EC 2.7.11.24]
* Mapk3 (101841668): LOW QUALITY PROTEIN: mitogen-activated protein kinase 3 [K04371; EC 2.7.11.24]
* Fos (101831721): proto-oncogene c-Fos [K04379]
* Casp8 (101825474): caspase-8 isoform X1 [K04398; EC 3.4.22.61]
* Tab2 (101844616): TGF-beta-activated kinase 1 and MAP3K7-binding protein 2 isoform X1 [K04404]
* Map3k7 (101822685): mitogen-activated protein kinase kinase kinase 7 isoform X1 [K04427; EC 2.7.11.25]
* Mapk8 (101827071): mitogen-activated protein kinase 8 isoform X1 [K04440; EC 2.7.11.24]
* Mapk9 (101832187): mitogen-activated protein kinase 9 isoform X1 [K04440; EC 2.7.11.24]
* Mapk10 (101841730): mitogen-activated protein kinase 10 isoform X1 [K04440; EC 2.7.11.24]
* Mapk14 (101824303): mitogen-activated protein kinase 14 isoform X1 [K04441; EC 2.7.11.24]
* Mapk13 (101824910): mitogen-activated protein kinase 13 [K04441; EC 2.7.11.24]
* Mapk11 (101826592): mitogen-activated protein kinase 11 isoform X1 [K04441; EC 2.7.11.24]
* Mapk12 (101833914): mitogen-activated protein kinase 12 [K04441; EC 2.7.11.24]
* Jun (101829259): transcription factor AP-1 [K04448]
* Jund (101829853): transcription factor jun-D [K04449]
* Mapk7 (101835661): mitogen-activated protein kinase 7 isoform X1 [K04464; EC 2.7.11.24]
* Chuk (101837015): inhibitor of nuclear factor kappa-B kinase subunit alpha isoform X1 [K04467; EC 2.7.11.10]
* Fosl1 (101838088): fos-related antigen 1 [K04502]
* Il1b (101839008): interleukin-1 beta [K04519]
* Ifng (101825431): interferon gamma precursor [K04687]
* Nfkbia (101835014): NF-kappa-B inhibitor alpha [K04734]
* Rela (101831177): transcription factor p65 isoform X1 [K04735]
* Il17ra (101830928): interleukin-17 receptor A [K05164]
* Il17rb (101825239): interleukin 17 receptor B [K05165]
* Il17rc (101831206): interleukin 17 receptor C [K05166]
* Il17re (101828342): interleukin 17 receptor E [K05168]
* Il6 (101839443): interleukin-6 [K05405]
* Tbk1 (101842633): LOW QUALITY PROTEIN: serine/threonine-protein kinase TBK1 [K05410; EC 2.7.11.10]
* Csf3 (101823561): granulocyte colony-stimulating factor [K05423]
* Csf2 (101841789): granulocyte-macrophage colony-stimulating factor [K05427]
* Il5 (101843124): interleukin-5 [K05428]
* Il4 (101843742): interleukin-4 [K05430]
* Il13 (101843388): interleukin-13 [K05435]
* Il17a (101828638): interleukin-17A [K05489]
* Il17b (101841529): interleukin-17B isoform X1 [K05490]
* Il17c (101844915): interleukin-17C [K05491]
* Il17d (101840280): interleukin-17D [K05492]
* Il25 (101825015): interleukin-25 [K05493]
* Il17f (101841343): interleukin-17F [K05494]
* 101827575: C-X-C motif chemokine 2-like [K05505]
* 101834882: C-X-C motif chemokine 2 [K05505]
* 121140874: growth-regulated alpha protein [K05505]
* 101835923: alveolar macrophage chemotactic factor [K05506]
* 101839663: C-C motif chemokine 7 [K05509]
* Mapk6 (101825578): mitogen-activated protein kinase 6 [K06855; EC 2.7.11.24]
* Mapk4 (101826807): mitogen-activated protein kinase 4 [K06855; EC 2.7.11.24]
* Ikbkb (101834429): inhibitor of nuclear factor kappa-B kinase subunit beta isoform X2 [K07209; EC 2.7.11.10]
* Ikbkg (101824046): NF-kappa-B essential modulator isoform X1 [K07210]
* Ikbke (101838877): inhibitor of nuclear factor kappa-B kinase subunit epsilon isoform X1 [K07211; EC 2.7.11.10]
* Mmp13 (101823919): matrix metalloproteinase-13 (collagenase 3) [K07994; EC 3.4.24.-]
* Fosb (101835382): LOW QUALITY PROTEIN: protein fosB [K09029]
* Hsp90b1 (101844365): endoplasmin [K09487]
* Traf4 (101832293): TNF receptor-associated factor 4 [K09848]
* Traf5 (101838615): LOW QUALITY PROTEIN: TNF receptor-associated factor 5 [K09849]
* Cebpb (121134467): CCAAT/enhancer-binding protein beta [K10048]
* Usp25 (101829155): ubiquitin carboxyl-terminal hydrolase 25 isoform X3 [K11849; EC 3.4.19.12]
* Tnfaip3 (101834866): tumor necrosis factor alpha-induced protein 3 isoform X1 [K11859; EC 3.4.19.12]
* Ptgs2 (101823908): prostaglandin G/H synthase 2 [K11987; EC 1.14.99.1]
* Cxcl10 (101833485): C-X-C motif chemokine 10 precursor [K12671]
* Tab3 (101826555): TAK1-binding protein 3 [K12793]
* Srsf1 (101832115): serine/arginine-rich splicing factor 1 isoform X2 [K12890]
* Elavl1 (101839345): ELAV-like protein 1 [K13088]
* Muc5b (101825353): mucin-5B [K13908]
* Muc5ac (101825607): LOW QUALITY PROTEIN: mucin-5AC [K13908]
* 101838866: C-C motif chemokine 12 [K14624]
* 101839392: C-C motif chemokine 2 [K14624]
* Ccl20 (101834223): C-C motif chemokine 20 precursor [K14625]
* 101839133: eotaxin [K16597]
* Mapk15 (101835726): mitogen-activated protein kinase 15 isoform X1 [K19603; EC 2.7.11.24]
* Ccl17 (101828037): C-C motif chemokine 17 [K21083]
* 101838117: beta-defensin 4 [K21100]
* Traf3ip2 (101833509): adaptor protein CIKS [K21124]
* 101828213: protein S100-A8 [K21127]
* S100a9 (101830989): protein S100-A9 [K21128]
* Lcn2 (101829583): lipocalin 2 [K21129]
